Organism: Olea europaea
Source: MapMan bin assignment (PLAZA 5.0)

H/ACA small nucleolar ribonucleoprotein (snoRNP) complex (8):
Oeu008124.1, Oeu018008.1, Oeu049600.1, Oeu033774.1, Oeu025511.1, Oeu059999.1, Oeu035726.1, Oeu035720.1

Pseudouridine synthase (1):
Oeu013841.1

MapMan bin: Protein biosynthesis > ribosome biogenesis > rRNA biosynthesis > post-transcriptional rRNA modification > pseudouridylation
Identifier: 17.1.1.2.2
Parent bin: Protein biosynthesis > ribosome biogenesis > rRNA biosynthesis > post-transcriptional rRNA modification
Child terms with annotated genes: Protein biosynthesis > ribosome biogenesis > rRNA biosynthesis > post-transcriptional rRNA modification > pseudouridylation > H/ACA small nucleolar ribonucleoprotein (snoRNP) rRNA pseudouridylation complex (8); Protein biosynthesis > ribosome biogenesis > rRNA biosynthesis > post-transcriptional rRNA modification > pseudouridylation > rRNA pseudouridine synthase (RsuA) (1)
